Tsc22d1
Organism: Mus musculus (translated from human by orthology)
Identifier: E9QLZ1

Regulation collected from pathway and interaction resources:
1. Map3k12 (Mitogen-activated protein kinase kinase kinase 12) acts on Tsc22d1 [HPRD, PhosphoPoint, SPIKE; PMID 16169070]
2. Signalling regulators without a cited paper, each activates Tsc22d1: Tgfb1, Txlng [Wang]
3. Ctnnb1 (Catenin beta-1) induces transcription of Tsc22d1 [TFactS; PMID 12782598]
4. Foxo1 (Forkhead box protein O1) represses transcription of Tsc22d1 [TFactS; PMID 17254969]
5. Binding partners, no direction known: Aplp1 [HPRD, Lit-BM-17, SPIKE; PMID 16169070, 21900206]; Asah1 [HPRD, SPIKE; PMID 16169070]; Ccdc90b [HPRD, Lit-BM-17, SPIKE; PMID 16169070, 21900206]; Coro2b [HPRD, SPIKE; PMID 16169070]; Ntaq1 [HuRI, IntAct; PMID 25416956, 31515488]; Rgs1 [HPRD, SPIKE; PMID 16169070]; Setdb1 [HPRD, Lit-BM-17, SPIKE; PMID 16169070, 21900206]; Tpt1 [DOMINO, Lit-BM-17, SPIKE; PMID 18325344]; Tsc22d1 [HPRD, Lit-BM-17; PMID 16169070, 21900206]; Tsc22d3 [HINT, SPIKE; PMID 17353931, 33961781, 17145710]; Tsc22d4 [HINT, HPRD; PMID 10488076, 33961781]; Wnk1 [SPIKE; PMID 20936779]